Organism: Oharaeibacter diazotrophicus. Proteins placed by automatic annotation (unreviewed entries).

Other members. Genes: efp (EDD54_2378, A0A4R6RGY8)

Pathway: polypeptide chain elongation (protein biosynthesis) in Oharaeibacter diazotrophicus.
